One subsystem of AGORA2 Methanobrevibacter smithii ATCC 35061, a genome-scale metabolic model of Methanobrevibacter smithii ATCC 35061, version 2.01: 11 reactions and 3 genes.
Reactions are grouped by the subsystem they have in other AGORA2 strains.

- 2-Demethylmenaquinone 8 + S-Adenosyl-L-methionine <=> S-Adenosyl-L-homocysteine + H+ + Menaquinone 8 in the cytoplasm. S-adenosylmethione:2-demthylmenaquinone methyltransferase (menaquinone 8), encoded by peg.29.
- S-Adenosyl-L-methionine + Demethylphylloquinone <=> S-Adenosyl-L-homocysteine + H+ + phylloquinone in the cytoplasm. 2-heptaprenyl-1,4-naphthoquinone methyltransferase (EC 2.1.1.163) (EC 2.1.1.-), encoded by peg.29.
- chorismate => 4-hydroxybenzoate + Pyruvate in the cytoplasm. Chorismate pyruvate lyase (EC 4.1.3.40), no gene assigned.
- 4-hydroxybenzoate + all-trans-Octaprenyl diphosphate => 3-Octaprenyl-4-hydroxybenzoate + Diphosphate in the cytoplasm. Hydroxybenzoate octaprenyltransferase (EC 2.5.1.39), no gene assigned.
- 3-Octaprenyl-4-hydroxybenzoate + H+ => 2-Octaprenylphenol + CO2 in the cytoplasm. Octaprenyl-hydroxybenzoate decarboxylase (EC 4.1.1.-), encoded by peg.1283 or peg.240.
- 2-Octaprenylphenol + 2 ATP + 3 H2O + NAD+ => 2-Octaprenyl-6-hydroxyphenol + 2 ADP + 3 H+ + NADH + 2 phosphate in the cytoplasm. 2-Octaprenylphenol hydroxylase (anaerobic), no gene assigned.
- 2-Octaprenyl-6-hydroxyphenol + S-Adenosyl-L-methionine => 2-Octaprenyl-6-methoxyphenol + S-Adenosyl-L-homocysteine + H+ in the cytoplasm. 2-octaprenyl-6-hydroxyphenol methylase (EC 2.1.1.222, 2.1.1.64), no gene assigned.
- 2-Octaprenyl-6-methoxyphenol + 2 ATP + 3 H2O + NAD+ => 2-Octaprenyl-6-methoxy-1,4-benzoquinol + 2 ADP + 3 H+ + NADH + 2 phosphate in the cytoplasm. 2-octaprenyl-6-methoxyphenol hydroxylase (anaerobic) (EC 1.14.13.-), no gene assigned.
- 2-Octaprenyl-6-methoxy-1,4-benzoquinol + S-Adenosyl-L-methionine => 2-Octaprenyl-3-methyl-6-methoxy- 1,4-benzoquinol + S-Adenosyl-L-homocysteine + H+ in the cytoplasm. 2-Octaprenyl-6-methoxy-benzoquinol methylase (EC 2.1.1.201), no gene assigned.
- 2-Octaprenyl-3-methyl-6-methoxy- 1,4-benzoquinol + 2 ATP + 3 H2O + NAD+ => 2-Octaprenyl-3-methyl-5-hydroxy-6-methoxy-1,4-benzoquinol + 2 ADP + 3 H+ + NADH + 2 phosphate in the cytoplasm. 2-Octaprenyl-3-methyl-6-methoxy-1,4-benzoquinol hydroxylase (anaerobic) (EC 1.14.13.-), no gene assigned.
- 2-Octaprenyl-3-methyl-5-hydroxy-6-methoxy-1,4-benzoquinol + S-Adenosyl-L-methionine => S-Adenosyl-L-homocysteine + H+ + Ubiquinol-8 in the cytoplasm. 3-Dimethylubiquinonol 3-methyltransferase (EC 2.1.1.64), no gene assigned.

Subsystem: Ubiquinone and other terpenoid-quinone biosynthesis